Organism: Methanospirillum hungatei JF-1. Proteins placed by automatic annotation (unreviewed entries).

Sub-pathway: cob(II)yrinate a,c-diamide from sirohydrochlorin (anaerobic route)
Step 10 of 10: cobyrinate a,c-diamide synthase (glutamine-hydrolyzing) (EC 6.3.5.11); Ni-sirohydrochlorin a,c-diamide synthase (EC 6.3.5.12). Genes: cbiA (Mhun_1157, Q2FPC1), cbiA (Mhun_0671, Q2FR98)
  cob(II)yrinate + 2 L-glutamine + 2 ATP + 2 H2O = cob(II)yrinate a,c diamide + 2 L-glutamate + 2 ADP + 2 phosphate + 2 H(+) [RHEA:26289]
  Ni-sirohydrochlorin + 2 L-glutamine + 2 ATP + 2 H2O = Ni-sirohydrochlorin a,c-diamide + 2 L-glutamate + 2 ADP + 2 phosphate + 2 H(+) [RHEA:52896]

Sub-pathway: adenosylcobalamin from cob(II)yrinate a,c-diamide
Step 7 of 7: adenosylcobinamide-GDP ribazoletransferase (EC 2.7.8.26). Genes: cobS (Mhun_1590, Q2FRI5)
  alpha-ribazole + adenosylcob(III)inamide-GDP = adenosylcob(III)alamin + GMP + H(+) [RHEA:16049]
  alpha-ribazole 5'-phosphate + adenosylcob(III)inamide-GDP = adenosylcob(III)alamin 5'-phosphate + GMP + H(+) [RHEA:23560]

Not placed at a step:
Other members. Genes: Mhun_3216 (Q2FRR0), Mhun_3214 (Q2FRR3), Mhun_3213 (Q2FRR4), cbiN (Mhun_3206, Q2FRT9), Mhun_3211 (Q2FRU0), cbiM (Mhun_3205, Q2FRU1), cobD (Mhun_2321, Q2FSY2)

Pathway: adenosylcobalamin biosynthesis (cofactor biosynthesis) in Methanospirillum hungatei JF-1.
